Organism: Chaetorhynchus papuensis. Proteins placed by automatic annotation (unreviewed entries).

Sub-pathway: D-glyceraldehyde 3-phosphate and beta-D-fructose 6-phosphate from D-ribose 5-phosphate and D-xylulose 5-phosphate (non-oxidative stage)
Step 2 of 3: transaldolase (EC 2.2.1.2). Genes: Taldo1 (CHAPAP_R11158, A0A7K8IKC1)
  D-sedoheptulose 7-phosphate + D-glyceraldehyde 3-phosphate = D-erythrose 4-phosphate + beta-D-fructose 6-phosphate [RHEA:17053]

Sub-pathway: D-ribulose 5-phosphate from D-glucose 6-phosphate (oxidative stage)
Step 2 of 3: 6-phosphogluconolactonase (EC 3.1.1.31); glucose-6-phosphate dehydrogenase (NADP(+)) (EC 1.1.1.49); glucose-6-phosphate dehydrogenase [NAD(P)(+)] (EC 1.1.1.363); glucose 1-dehydrogenase [NAD(P)(+)] (EC 1.1.1.47). Genes: H6pd (CHAPAP_R01829, A0A7K8INC7)
  6-phospho-D-glucono-1,5-lactone + H2O = 6-phospho-D-gluconate + H(+) [RHEA:12556]
  D-glucose 6-phosphate + NADP(+) = 6-phospho-D-glucono-1,5-lactone + NADPH + H(+) [RHEA:15841]
  D-glucose 6-phosphate + NAD(+) = 6-phospho-D-glucono-1,5-lactone + NADH + H(+) [RHEA:38215]
  D-galactose 6-phosphate + NAD(+) = 6-phospho-D-galactono-1,5-lactone + NADH + H(+) [RHEA:62076]
  D-glucosamine 6-phosphate + NADP(+) = 2-amino-2-deoxy-6-phospho-D-glucono-1,5-lactone + NADPH + 2 H(+) [RHEA:62088]
  D-galactose 6-phosphate + NADP(+) = 6-phospho-D-galactono-1,5-lactone + NADPH + H(+) [RHEA:62072]
  D-glucose 6-sulfate + NADP(+) = 6-sulfo-D-glucono-1,5-lactone + NADPH + H(+) [RHEA:62080]
  D-glucose + NAD(+) = D-glucono-1,5-lactone + NADH + H(+) [RHEA:14293]
  2-deoxy-D-glucose 6-phosphate + NADP(+) = 2-deoxy-6-phospho-D-glucono-1,5-lactone + NADPH + H(+) [RHEA:62068]
  D-glucose + NADP(+) = D-glucono-1,5-lactone + NADPH + H(+) [RHEA:14405]
  2-deoxy-D-glucose 6-phosphate + NAD(+) = 2-deoxy-6-phospho-D-glucono-1,5-lactone + NADH + H(+) [RHEA:62064]
Step 3 of 3: phosphogluconate dehydrogenase (NADP(+)-dependent, decarboxylating) (EC 1.1.1.44). Genes: Pgd (CHAPAP_R01834, A0A7K8IPY7)
  6-phospho-D-gluconate + NADP(+) = D-ribulose 5-phosphate + CO2 + NADPH [RHEA:10116]

Not placed at a step:
Other members. Genes: Rpia (CHAPAP_R14846, A0A7K8JDR3)

Pathway: pentose phosphate pathway (carbohydrate degradation) in Chaetorhynchus papuensis.
